Organism: Solanum tuberosum
Source: MapMan bin assignment (Mercator4 v7, UniTato)

Type-I *(PRMT10) (1):
Soltu.DM.08G015540

2 (1):
Soltu.DM.06G017810

MapMan bin: Protein modification > methylation > arginine N-methyltransferase activities
Identifier: 18.11.2
Parent bin: Protein modification > methylation
Child terms with annotated genes: Protein modification > methylation > arginine N-methyltransferase activities > type-I arginine N-methyltransferase *(PRMT10) (1); 18 > 11 > 2 > 2 (1)
